Peptidoglycan biosynthesis in Lacisediminihabitans profunda

Class: Cell wall biogenesis. Proteins placed by automatic annotation (unreviewed entries).

Member: D-alanine--D-alanine ligase (EC 6.3.2.4). Genes: ddl (FVP33_13905, A0A5C8UMX8), ddl (FVP33_00410, A0A5C8UYY6)
  2 D-alanine + ATP = D-alanyl-D-alanine + ADP + phosphate + H(+) [RHEA:11224]
Member: UDP-N-acetylmuramate dehydrogenase (EC 1.3.1.98). Genes: murB (FVP33_01995, A0A5C8UVH7)
  UDP-N-acetyl-alpha-D-muramate + NADP(+) = UDP-N-acetyl-3-O-(1-carboxyvinyl)-alpha-D-glucosamine + NADPH + H(+) [RHEA:12248]
Member: glutamate racemase (EC 5.1.1.3). Genes: murI (FVP33_06900, A0A5C8UUM5)
  L-glutamate = D-glutamate [RHEA:12813]
Member: UDP-N-acetylmuramoyl-L-alanine--D-glutamate ligase (EC 6.3.2.9). Genes: murD (FVP33_09215, A0A5C8UQF7)
  UDP-N-acetyl-alpha-D-muramoyl-L-alanine + D-glutamate + ATP = UDP-N-acetyl-alpha-D-muramoyl-L-alanyl-D-glutamate + ADP + phosphate + H(+) [RHEA:16429]
Member: UDP-N-acetylglucosamine 1-carboxyvinyltransferase (EC 2.5.1.7). Genes: murA (FVP33_12195, A0A5C8UNA3)
  phosphoenolpyruvate + UDP-N-acetyl-alpha-D-glucosamine = UDP-N-acetyl-3-O-(1-carboxyvinyl)-alpha-D-glucosamine + phosphate [RHEA:18681]
Member: UDP-N-acetylmuramate--L-alanine ligase (EC 6.3.2.8). Genes: murC (FVP33_09230, A0A5C8UQA6)
  UDP-N-acetyl-alpha-D-muramate + L-alanine + ATP = UDP-N-acetyl-alpha-D-muramoyl-L-alanine + ADP + phosphate + H(+) [RHEA:23372]
Member: UDP-N-acetylmuramoyl-tripeptide--D-alanyl-D-alanine ligase (EC 6.3.2.10). Genes: murF (FVP33_09205, A0A5C8UR59)
  D-alanyl-D-alanine + UDP-N-acetyl-alpha-D-muramoyl-L-alanyl-gamma-D-glutamyl-meso-2,6-diaminopimelate + ATP = UDP-N-acetyl-alpha-D-muramoyl-L-alanyl-gamma-D-glutamyl-meso-2,6-diaminopimeloyl-D-alanyl-D-alanine + ADP + phosphate + H(+) [RHEA:28374]
Member: phospho-N-acetylmuramoyl-pentapeptide-transferase (EC 2.7.8.13). Genes: mraY (FVP33_09210, A0A5C8UT27)
  UDP-N-acetyl-alpha-D-muramoyl-L-alanyl-gamma-D-glutamyl-meso-2,6-diaminopimeloyl-D-alanyl-D-alanine + di-trans,octa-cis-undecaprenyl phosphate = di-trans,octa-cis-undecaprenyl diphospho-N-acetyl-alpha-D-muramoyl-L-alanyl-D-glutamyl-meso-2,6-diaminopimeloyl-D-alanyl-D-alanine + UMP [RHEA:28386]
Member: undecaprenyldiphospho-muramoylpentapeptide beta-N-acetylglucosaminyltransferase (EC 2.4.1.227). Genes: murG (FVP33_09225, A0A5C8US06)
  di-trans,octa-cis-undecaprenyl diphospho-N-acetyl-alpha-D-muramoyl-L-alanyl-D-glutamyl-meso-2,6-diaminopimeloyl-D-alanyl-D-alanine + UDP-N-acetyl-alpha-D-glucosamine = di-trans,octa-cis-undecaprenyl diphospho-[N-acetyl-alpha-D-glucosaminyl-(1->4)]-N-acetyl-alpha-D-muramoyl-L-alanyl-D-glutamyl-meso-2,6-diaminopimeloyl-D-alanyl-D-alanine + UDP + H(+) [RHEA:31227]
Member: lipid II isoglutaminyl synthase (glutamine-hydrolyzing) (EC 6.3.5.13); glutaminase (EC 3.5.1.2). Genes: gatD (FVP33_04380, A0A5C8UVV1)
  beta-D-GlcNAc-(1->4)-Mur2Ac(oyl-L-Ala-gamma-D-Glu-L-Lys-D-Ala-D-Ala)-di-trans,octa-cis-undecaprenyl diphosphate + L-glutamine + ATP + H2O = beta-D-GlcNAc-(1->4)-Mur2Ac(oyl-L-Ala-D-isoglutaminyl-L-Lys-D-Ala-D-Ala)-di-trans,octa-cis-undecaprenyl diphosphate + L-glutamate + ADP + phosphate + H(+) [RHEA:57928]
  L-glutamine + H2O = L-glutamate + NH4(+) [RHEA:15889]
Member: lipid II isoglutaminyl synthase (glutamine-hydrolyzing) (EC 6.3.5.13). Genes: murT (FVP33_04385, A0A5C8UX27)
  beta-D-GlcNAc-(1->4)-Mur2Ac(oyl-L-Ala-gamma-D-Glu-L-Lys-D-Ala-D-Ala)-di-trans,octa-cis-undecaprenyl diphosphate + L-glutamine + ATP + H2O = beta-D-GlcNAc-(1->4)-Mur2Ac(oyl-L-Ala-D-isoglutaminyl-L-Lys-D-Ala-D-Ala)-di-trans,octa-cis-undecaprenyl diphosphate + L-glutamate + ADP + phosphate + H(+) [RHEA:57928]
  beta-D-GlcNAc-(1->4)-Mur2Ac(oyl-L-Ala-gamma-D-Glu-L-Lys-D-Ala-D-Ala)-di-trans,octa-cis-undecaprenyl diphosphate + ATP = beta-D-GlcNAc-(1->4)-Mur2Ac(oyl-L-Ala-gamma-D-O-P-Glu-L-Lys-D-Ala-D-Ala)-di-trans,octa-cis-undecaprenyl diphosphate + ADP [RHEA:59488]
  beta-D-GlcNAc-(1->4)-Mur2Ac(oyl-L-Ala-gamma-D-O-P-Glu-L-Lys-D-Ala-D-Ala)-di-trans,octa-cis-undecaprenyl diphosphate + NH4(+) = beta-D-GlcNAc-(1->4)-Mur2Ac(oyl-L-Ala-D-isoglutaminyl-L-Lys-D-Ala-D-Ala)-di-trans,octa-cis-undecaprenyl diphosphate + phosphate + H(+) [RHEA:57932]
Other members. Genes: FVP33_05085 (A0A5C8UR24), murE (FVP33_09200, A0A5C8UT21), FVP33_01120 (A0A5C8UVX7)
